Protein translocation > peroxisome > importomer translocation system > receptor export system > PEX1-PEX6 membrane anchor component PEX26
Davidia involucrata, MapMan bin assignment (PLAZA 5.0)

Identifier: 23.4.1.5.2
Parent bin: Protein translocation > peroxisome > importomer translocation system > receptor export system

Genes assigned to this bin (2):
- Dinv26452
- Dinv25398
